EMBL GEMs Azorhizobium doebereinerae UFLA1 100: Methionine Metabolism
Organism: Azorhizobium doebereinerae UFLA1 100
18 reactions and 16 genes.
The model file names no subsystems; reactions are grouped by the subsystem or pathway that their identifiers have in BiGG, VMH, KEGG or MetaCyc, so a group may be only a fragment of its pathway.

1. Homoserine O trans acetylase (HSERTA), EC 2.3.1.31
   Acetyl-CoA + L-Homoserine <=> CoA + O Acetyl L homoserine  (cytosol)
   Genes: WP_029002331.1 or WP_029002460.1 or WP_029003167.1 or WP_084540050.1 or (WP_029005972.1 and WP_084540050.1)

2. O acetylhomoserine  thiol  lyase (AHSERL2), EC 2.5.1.49
   Hydrogen sulfide + O Acetyl L homoserine => Acetate + H+ + L-Homocysteine  (cytosol)
   Genes: WP_029002460.1 or WP_029002985.1

3. Adenosylhomocysteinase (AHCi), EC 3.3.1.1
   S-Adenosyl-L-homocysteine + H2O <=> Adenosine + L-Homocysteine  (cytosol)
   Genes: WP_029005501.1

4. Methionine synthase (METS), EC 2.1.1.13
   5-Methyltetrahydrofolate + L-Homocysteine => H+ + L-Methionine + 5,6,7,8-Tetrahydrofolate  (cytosol)
   Genes: WP_035714224.1 or WP_051357453.1

5. Methionine adenosyltransferase (METAT), EC 2.5.1.6
   ATP + H2O + L-Methionine => S-Adenosyl-L-methionine + Phosphate + Diphosphate  (cytosol)
   Genes: WP_029006094.1

6. Cytosine 5 methyltransferase (CYTOM), EC 2.1.1.37
   S-Adenosyl-L-methionine + Cytosine <=> S-Adenosyl-L-homocysteine + H+ + 5-Methylcytosine  (cytosol)

7. Methionine g lyase (METGL), EC 4.4.1.11
   H2O + L-Methionine => 2-Oxobutanoate + Ammonium + Methanethiol  (cytosol)
   Genes: WP_029002985.1

8. Methionine oxidation (spontaneous) (METOX1s)
   Hydrogen peroxide + L-Methionine => H2O + L-Methionine Sulfoxide  (cytosol)
   Genes: none (spontaneous)

9. L-methionine-S-oxide reductase (METSOXR1), EC 1.8.4.14
   L-Methionine Sulfoxide + Reduced thioredoxin => H2O + L-Methionine + Oxidized thioredoxin  (cytosol)
   Genes: (WP_029004121.1 and WP_029005620.1) or (WP_029005415.1 and WP_029005620.1)

10. Methionine oxidation 2 (spontaneous) (METOX2s)
   Hydrogen peroxide + L-Methionine => H2O + L-methionine-R-sulfoxide  (cytosol)
   Genes: none (spontaneous)

11. L-methionine-R-sulfoxide reductase (METSOXR2), EC 1.8.4.14
   L-methionine-R-sulfoxide + Reduced thioredoxin => H2O + L-Methionine + Oxidized thioredoxin  (cytosol)
   Genes: (WP_029003680.1 and WP_029004121.1) or (WP_029003680.1 and WP_029005415.1)

12. METS (METS_1), EC 2.1.1.13
   5-Methyltetrahydrofolate + L-Homocysteine => L-Methionine + 5,6,7,8-Tetrahydrofolate  (cytosol)
   Genes: WP_035714224.1

13. Metb1 (METB1), EC 2.5.1.48
   L-Cysteine + O Acetyl L homoserine => Acetate + L-Cystathionine + H+  (cytosol)
   Genes: WP_029002985.1

14. Cystathionine b-lyase (CYSTL), EC 4.4.1.8
   L-Cystathionine + H2O => L-Homocysteine + Ammonium + Pyruvate  (cytosol)
   Genes: WP_029002460.1 or WP_029004592.1

15. Homoserine O-succinyltransferase (HSST), EC 2.3.1.46
   L-Homoserine + Succinyl-CoA => CoA + O-Succinyl-L-homoserine  (cytosol)
   Genes: WP_029003167.1

16. O-succinylhomoserine lyase (L-cysteine) (SHSL1), EC 2.5.1.48
   L-Cysteine + O-Succinyl-L-homoserine => L-Cystathionine + H+ + Succinate  (cytosol)
   Genes: WP_029002460.1 or WP_029002985.1 or WP_029005624.1

17. O-succinylhomoserine lyase (H2S) (SHSL2r), EC 2.5.1.48
   Hydrogen sulfide + O-Succinyl-L-homoserine => H+ + L-Homocysteine + Succinate  (cytosol)
   Genes: WP_029002460.1 or WP_029002985.1

18. O succinylhomoserine lyase  elimination   reversible (SHSL4r), EC 4.2.99.9
   H2O + O-Succinyl-L-homoserine => 2-Oxobutanoate + H+ + Ammonium + Succinate  (cytosol)
   Genes: WP_029002985.1

Genes: WP_029005501.1, WP_029002460.1, WP_029002985.1, WP_029004592.1, WP_029002331.1, WP_029003167.1, WP_084540050.1, WP_029005972.1, WP_029006094.1, WP_035714224.1, WP_051357453.1, WP_029004121.1, WP_029005620.1, WP_029005415.1, WP_029003680.1, WP_029005624.1